Pathway: Spliceosome - Balaenoptera musculus (blue whale) (part 2 of 2)
KEGG pathway bmus03040
Organism: Balaenoptera musculus (blue whale) (Eukaryotes > Animals > Mammals > Artiodactyla)
Genes are placed on KEGG's reference pathway by orthology. The organism may not use every step.

Genes
118888099: U6 spliceosomal RNA [K14280]
118888100: U6 spliceosomal RNA [K14280]
118888114: U6 spliceosomal RNA [K14280]
118889300: U6 spliceosomal RNA [K14280]
118889302: U6 spliceosomal RNA [K14280]
118889303: U6 spliceosomal RNA [K14280]
118889307: U6 spliceosomal RNA [K14280]
118889308: U6 spliceosomal RNA [K14280]
118889309: U6 spliceosomal RNA [K14280]
118889310: U6 spliceosomal RNA [K14280]
118889311: U6 spliceosomal RNA [K14280]
118889316: U6 spliceosomal RNA [K14280]
118889318: U6 spliceosomal RNA [K14280]
118889349: U6 spliceosomal RNA [K14280]
118889350: U6 spliceosomal RNA [K14280]
118889351: U6 spliceosomal RNA [K14280]
118889352: U6 spliceosomal RNA [K14280]
118889353: U6 spliceosomal RNA [K14280]
118889354: U6 spliceosomal RNA [K14280]
118889356: U6 spliceosomal RNA [K14280]
118889357: U6 spliceosomal RNA [K14280]
118889358: U6 spliceosomal RNA [K14280]
118889359: U6 spliceosomal RNA [K14280]
118889360: U6 spliceosomal RNA [K14280]
118889361: U6 spliceosomal RNA [K14280]
118889363: U6 spliceosomal RNA [K14280]
118889364: U6 spliceosomal RNA [K14280]
118889365: U6 spliceosomal RNA [K14280]
118889366: U6 spliceosomal RNA [K14280]
118889368: U6 spliceosomal RNA [K14280]
118889369: U6 spliceosomal RNA [K14280]
118889370: U6 spliceosomal RNA [K14280]
118889371: U6 spliceosomal RNA [K14280]
118889372: U6 spliceosomal RNA [K14280]
118889373: U6 spliceosomal RNA [K14280]
118889374: U6 spliceosomal RNA [K14280]
118889375: U6 spliceosomal RNA [K14280]
118889376: U6 spliceosomal RNA [K14280]
118889377: U6 spliceosomal RNA [K14280]
118889380: U6 spliceosomal RNA [K14280]
118889381: U6 spliceosomal RNA [K14280]
118889382: U6 spliceosomal RNA [K14280]
118889383: U6 spliceosomal RNA [K14280]
118889384: U6 spliceosomal RNA [K14280]
118889385: U6 spliceosomal RNA [K14280]
118889386: U6 spliceosomal RNA [K14280]
118889387: U6 spliceosomal RNA [K14280]
118889388: U6 spliceosomal RNA [K14280]
118889389: U6 spliceosomal RNA [K14280]
118889391: U6 spliceosomal RNA [K14280]
118889392: U6 spliceosomal RNA [K14280]
118889393: U6 spliceosomal RNA [K14280]
118889394: U6 spliceosomal RNA [K14280]
118889395: U6 spliceosomal RNA [K14280]
118889470: U6 spliceosomal RNA [K14280]
118889516: U6 spliceosomal RNA [K14280]
118891361: U6 spliceosomal RNA [K14280]
118891362: U6 spliceosomal RNA [K14280]
118891363: U6 spliceosomal RNA [K14280]
118891364: U6 spliceosomal RNA [K14280]
118891365: U6 spliceosomal RNA [K14280]
118891366: U6 spliceosomal RNA [K14280]
118891367: U6 spliceosomal RNA [K14280]
118891368: U6 spliceosomal RNA [K14280]
118891369: U6 spliceosomal RNA [K14280]
118891370: U6 spliceosomal RNA [K14280]
118891371: U6 spliceosomal RNA [K14280]
118891372: U6 spliceosomal RNA [K14280]
118891373: U6 spliceosomal RNA [K14280]
118891374: U6 spliceosomal RNA [K14280]
118891375: U6 spliceosomal RNA [K14280]
118891376: U6 spliceosomal RNA [K14280]
118891377: U6 spliceosomal RNA [K14280]
118891378: U6 spliceosomal RNA [K14280]
118891379: U6 spliceosomal RNA [K14280]
118891380: U6 spliceosomal RNA [K14280]
118891381: U6 spliceosomal RNA [K14280]
118891382: U6 spliceosomal RNA [K14280]
118891383: U6 spliceosomal RNA [K14280]
118891384: U6 spliceosomal RNA [K14280]
118891385: U6 spliceosomal RNA [K14280]
118891388: U6 spliceosomal RNA [K14280]
118891389: U6 spliceosomal RNA [K14280]
118891390: U6 spliceosomal RNA [K14280]
118891391: U6 spliceosomal RNA [K14280]
118891392: U6 spliceosomal RNA [K14280]
118891393: U6 spliceosomal RNA [K14280]
118891394: U6 spliceosomal RNA [K14280]
118891395: U6 spliceosomal RNA [K14280]
118891396: U6 spliceosomal RNA [K14280]
118891398: U6 spliceosomal RNA [K14280]
118891399: U6 spliceosomal RNA [K14280]
118891402: U6 spliceosomal RNA [K14280]
118891403: U6 spliceosomal RNA [K14280]
118891404: U6 spliceosomal RNA [K14280]
118891405: U6 spliceosomal RNA [K14280]
118891406: U6 spliceosomal RNA [K14280]
118891409: U6 spliceosomal RNA [K14280]
118891411: U6 spliceosomal RNA [K14280]
118891412: U6 spliceosomal RNA [K14280]
118891413: U6 spliceosomal RNA [K14280]
118891414: U6 spliceosomal RNA [K14280]
118891415: U6 spliceosomal RNA [K14280]
118891417: U6 spliceosomal RNA [K14280]
118891418: U6 spliceosomal RNA [K14280]
118891422: U6 spliceosomal RNA [K14280]
118891585: U6 spliceosomal RNA [K14280]
118891586: U6 spliceosomal RNA [K14280]
118891587: U6 spliceosomal RNA [K14280]
118891588: U6 spliceosomal RNA [K14280]
118891589: U6 spliceosomal RNA [K14280]
118891590: U6 spliceosomal RNA [K14280]
118891591: U6 spliceosomal RNA [K14280]
118891592: U6 spliceosomal RNA [K14280]
118891593: U6 spliceosomal RNA [K14280]
118891594: U6 spliceosomal RNA [K14280]
118891595: U6 spliceosomal RNA [K14280]
118891596: U6 spliceosomal RNA [K14280]
118891597: U6 spliceosomal RNA [K14280]
118891598: U6 spliceosomal RNA [K14280]
118891599: U6 spliceosomal RNA [K14280]
118891600: U6 spliceosomal RNA [K14280]
118891601: U6 spliceosomal RNA [K14280]
118891602: U6 spliceosomal RNA [K14280]
118891603: U6 spliceosomal RNA [K14280]
118891604: U6 spliceosomal RNA [K14280]
118893658: U6 spliceosomal RNA [K14280]
118893659: U6 spliceosomal RNA [K14280]
118893660: U6 spliceosomal RNA [K14280]
118893661: U6 spliceosomal RNA [K14280]
118893662: U6 spliceosomal RNA [K14280]
118893663: U6 spliceosomal RNA [K14280]
118893664: U6 spliceosomal RNA [K14280]
118893666: U6 spliceosomal RNA [K14280]
118893667: U6 spliceosomal RNA [K14280]
118893668: U6 spliceosomal RNA [K14280]
118893669: U6 spliceosomal RNA [K14280]
118893670: U6 spliceosomal RNA [K14280]
118893671: U6 spliceosomal RNA [K14280]
118893672: U6 spliceosomal RNA [K14280]
118893673: U6 spliceosomal RNA [K14280]
118893674: U6 spliceosomal RNA [K14280]
118893675: U6 spliceosomal RNA [K14280]
118893676: U6 spliceosomal RNA [K14280]
118893677: U6 spliceosomal RNA [K14280]
118893678: U6 spliceosomal RNA [K14280]
118893679: U6 spliceosomal RNA [K14280]
118893680: U6 spliceosomal RNA [K14280]
118893682: U6 spliceosomal RNA [K14280]
118893683: U6 spliceosomal RNA [K14280]
118893684: U6 spliceosomal RNA [K14280]
118893685: U6 spliceosomal RNA [K14280]
118893686: U6 spliceosomal RNA [K14280]
118893688: U6 spliceosomal RNA [K14280]
118893689: U6 spliceosomal RNA [K14280]
118893692: U6 spliceosomal RNA [K14280]
118893693: U6 spliceosomal RNA [K14280]
118893694: U6 spliceosomal RNA [K14280]
118893695: U6 spliceosomal RNA [K14280]
118893696: U6 spliceosomal RNA [K14280]
118893697: U6 spliceosomal RNA [K14280]
118893698: U6 spliceosomal RNA [K14280]
118893702: U6 spliceosomal RNA [K14280]
118893749: U6 spliceosomal RNA [K14280]
118893750: U6 spliceosomal RNA [K14280]
118893751: U6 spliceosomal RNA [K14280]
118893752: U6 spliceosomal RNA [K14280]
118893754: U6 spliceosomal RNA [K14280]
118893755: U6 spliceosomal RNA [K14280]
118893756: U6 spliceosomal RNA [K14280]
118893757: U6 spliceosomal RNA [K14280]
118893758: U6 spliceosomal RNA [K14280]
118893759: U6 spliceosomal RNA [K14280]
118893760: U6 spliceosomal RNA [K14280]
118893761: U6 spliceosomal RNA [K14280]
118893762: U6 spliceosomal RNA [K14280]
118893763: U6 spliceosomal RNA [K14280]
118893764: U6 spliceosomal RNA [K14280]
118893765: U6 spliceosomal RNA [K14280]
118893766: U6 spliceosomal RNA [K14280]
118893767: U6 spliceosomal RNA [K14280]
118893768: U6 spliceosomal RNA [K14280]
118893769: U6 spliceosomal RNA [K14280]
118893770: U6 spliceosomal RNA [K14280]
118893771: U6 spliceosomal RNA [K14280]
118893772: U6 spliceosomal RNA [K14280]
118893773: U6 spliceosomal RNA [K14280]
118893774: U6 spliceosomal RNA [K14280]
118893775: U6 spliceosomal RNA [K14280]
118893776: U6 spliceosomal RNA [K14280]
118893777: U6 spliceosomal RNA [K14280]
118893778: U6 spliceosomal RNA [K14280]
118895032: U6 spliceosomal RNA [K14280]
118895035: U6 spliceosomal RNA [K14280]
118895036: U6 spliceosomal RNA [K14280]
118895078: U6 spliceosomal RNA [K14280]
118895079: U6 spliceosomal RNA [K14280]
118895080: U6 spliceosomal RNA [K14280]
118895081: U6 spliceosomal RNA [K14280]
118895082: U6 spliceosomal RNA [K14280]
118895083: U6 spliceosomal RNA [K14280]
118895084: U6 spliceosomal RNA [K14280]
118895085: U6 spliceosomal RNA [K14280]
118895086: U6 spliceosomal RNA [K14280]
118895087: U6 spliceosomal RNA [K14280]
118895088: U6 spliceosomal RNA [K14280]
118895089: U6 spliceosomal RNA [K14280]
118895090: U6 spliceosomal RNA [K14280]
118895091: U6 spliceosomal RNA [K14280]
118895092: U6 spliceosomal RNA [K14280]
118895093: U6 spliceosomal RNA [K14280]
118895094: U6 spliceosomal RNA [K14280]
118895095: U6 spliceosomal RNA [K14280]
118895096: U6 spliceosomal RNA [K14280]
118895097: U6 spliceosomal RNA [K14280]
118895098: U6 spliceosomal RNA [K14280]
118895099: U6 spliceosomal RNA [K14280]
118895104: U6 spliceosomal RNA [K14280]
118895105: U6 spliceosomal RNA [K14280]
118895106: U6 spliceosomal RNA [K14280]
118895107: U6 spliceosomal RNA [K14280]
118895108: U6 spliceosomal RNA [K14280]
118895109: U6 spliceosomal RNA [K14280]
118895110: U6 spliceosomal RNA [K14280]
118895111: U6 spliceosomal RNA [K14280]
118895112: U6 spliceosomal RNA [K14280]
118895113: U6 spliceosomal RNA [K14280]
118895116: U6 spliceosomal RNA [K14280]
118895117: U6 spliceosomal RNA [K14280]
118895118: U6 spliceosomal RNA [K14280]
118895119: U6 spliceosomal RNA [K14280]
118896194: U6 spliceosomal RNA [K14280]
118896231: U6 spliceosomal RNA [K14280]
118896232: U6 spliceosomal RNA [K14280]
118896233: U6 spliceosomal RNA [K14280]
118896234: U6 spliceosomal RNA [K14280]
118896235: U6 spliceosomal RNA [K14280]
118896236: U6 spliceosomal RNA [K14280]
118896237: U6 spliceosomal RNA [K14280]
118896238: U6 spliceosomal RNA [K14280]
118896239: U6 spliceosomal RNA [K14280]
118896240: U6 spliceosomal RNA [K14280]
118896241: U6 spliceosomal RNA [K14280]
118896242: U6 spliceosomal RNA [K14280]
118896243: U6 spliceosomal RNA [K14280]
118896244: U6 spliceosomal RNA [K14280]
118896245: U6 spliceosomal RNA [K14280]
118896246: U6 spliceosomal RNA [K14280]
118896247: U6 spliceosomal RNA [K14280]
118896248: U6 spliceosomal RNA [K14280]
118896249: U6 spliceosomal RNA [K14280]
118896250: U6 spliceosomal RNA [K14280]
118896252: U6 spliceosomal RNA [K14280]
118896253: U6 spliceosomal RNA [K14280]
118896254: U6 spliceosomal RNA [K14280]
118896255: U6 spliceosomal RNA [K14280]
118896256: U6 spliceosomal RNA [K14280]
118896257: U6 spliceosomal RNA [K14280]
118896258: U6 spliceosomal RNA [K14280]
118896259: U6 spliceosomal RNA [K14280]
118896260: U6 spliceosomal RNA [K14280]
118896261: U6 spliceosomal RNA [K14280]
118896263: U6 spliceosomal RNA [K14280]
118896264: U6 spliceosomal RNA [K14280]
118896265: U6 spliceosomal RNA [K14280]
118896267: U6 spliceosomal RNA [K14280]
118897564: U6 spliceosomal RNA [K14280]
118897565: U6 spliceosomal RNA [K14280]
118897566: U6 spliceosomal RNA [K14280]
118897569: U6 spliceosomal RNA [K14280]
118897602: U6 spliceosomal RNA [K14280]
118897603: U6 spliceosomal RNA [K14280]
118897604: U6 spliceosomal RNA [K14280]
118897605: U6 spliceosomal RNA [K14280]
118897607: U6 spliceosomal RNA [K14280]
118897608: U6 spliceosomal RNA [K14280]
118897609: U6 spliceosomal RNA [K14280]
118897610: U6 spliceosomal RNA [K14280]
118897611: U6 spliceosomal RNA [K14280]
118897612: U6 spliceosomal RNA [K14280]
118897613: U6 spliceosomal RNA [K14280]
118897614: U6 spliceosomal RNA [K14280]
118897615: U6 spliceosomal RNA [K14280]
118897616: U6 spliceosomal RNA [K14280]
118897618: U6 spliceosomal RNA [K14280]
118897619: U6 spliceosomal RNA [K14280]
118897620: U6 spliceosomal RNA [K14280]
118897621: U6 spliceosomal RNA [K14280]
118897622: U6 spliceosomal RNA [K14280]
118897623: U6 spliceosomal RNA [K14280]
118897624: U6 spliceosomal RNA [K14280]
118897626: U6 spliceosomal RNA [K14280]
118897628: U6 spliceosomal RNA [K14280]
118897630: U6 spliceosomal RNA [K14280]
118897631: U6 spliceosomal RNA [K14280]
118897632: U6 spliceosomal RNA [K14280]
118897633: U6 spliceosomal RNA [K14280]
118897634: U6 spliceosomal RNA [K14280]
118897635: U6 spliceosomal RNA [K14280]
118897637: U6 spliceosomal RNA [K14280]
118897639: U6 spliceosomal RNA [K14280]
118897640: U6 spliceosomal RNA [K14280]
118897643: U6 spliceosomal RNA [K14280]
118897644: U6 spliceosomal RNA [K14280]
118897645: U6 spliceosomal RNA [K14280]
118897646: U6 spliceosomal RNA [K14280]
118898579: U6 spliceosomal RNA [K14280]
118898580: U6 spliceosomal RNA [K14280]
118898618: U6 spliceosomal RNA [K14280]
118898619: U6 spliceosomal RNA [K14280]
118898620: U6 spliceosomal RNA [K14280]
118898622: U6 spliceosomal RNA [K14280]
118898623: U6 spliceosomal RNA [K14280]
118898624: U6 spliceosomal RNA [K14280]
118898625: U6 spliceosomal RNA [K14280]
118898626: U6 spliceosomal RNA [K14280]
118898627: U6 spliceosomal RNA [K14280]
118898628: U6 spliceosomal RNA [K14280]
118898630: U6 spliceosomal RNA [K14280]
118898631: U6 spliceosomal RNA [K14280]
118898632: U6 spliceosomal RNA [K14280]
118898634: U6 spliceosomal RNA [K14280]
118898635: U6 spliceosomal RNA [K14280]
118898636: U6 spliceosomal RNA [K14280]
118898637: U6 spliceosomal RNA [K14280]
118898638: U6 spliceosomal RNA [K14280]
118898639: U6 spliceosomal RNA [K14280]
118898640: U6 spliceosomal RNA [K14280]
118898641: U6 spliceosomal RNA [K14280]
118898642: U6 spliceosomal RNA [K14280]
118898643: U6 spliceosomal RNA [K14280]
118898647: U6 spliceosomal RNA [K14280]
118898648: U6 spliceosomal RNA [K14280]
118898649: U6 spliceosomal RNA [K14280]
118898650: U6 spliceosomal RNA [K14280]
118898651: U6 spliceosomal RNA [K14280]
118898653: U6 spliceosomal RNA [K14280]
118898654: U6 spliceosomal RNA [K14280]
118898655: U6 spliceosomal RNA [K14280]
118898657: U6 spliceosomal RNA [K14280]
118898658: U6 spliceosomal RNA [K14280]
118898659: U6 spliceosomal RNA [K14280]
118898661: U6 spliceosomal RNA [K14280]
118900317: U6 spliceosomal RNA [K14280]
118900318: U6 spliceosomal RNA [K14280]
118900319: U6 spliceosomal RNA [K14280]
118900321: U6 spliceosomal RNA [K14280]
118900322: U6 spliceosomal RNA [K14280]
118900323: U6 spliceosomal RNA [K14280]
118900324: U6 spliceosomal RNA [K14280]
118900325: U6 spliceosomal RNA [K14280]
118900326: U6 spliceosomal RNA [K14280]
118900327: U6 spliceosomal RNA [K14280]
118900328: U6 spliceosomal RNA [K14280]
118900329: U6 spliceosomal RNA [K14280]
118900330: U6 spliceosomal RNA [K14280]
118900331: U6 spliceosomal RNA [K14280]
118900332: U6 spliceosomal RNA [K14280]
118900333: U6 spliceosomal RNA [K14280]
118900334: U6 spliceosomal RNA [K14280]
118900335: U6 spliceosomal RNA [K14280]
118900337: U6 spliceosomal RNA [K14280]
118900339: U6 spliceosomal RNA [K14280]
118900340: U6 spliceosomal RNA [K14280]
118900341: U6 spliceosomal RNA [K14280]
118900342: U6 spliceosomal RNA [K14280]
118901357: U6 spliceosomal RNA [K14280]
118901360: U6 spliceosomal RNA [K14280]
118901383: U6 spliceosomal RNA [K14280]
118901384: U6 spliceosomal RNA [K14280]
118901385: U6 spliceosomal RNA [K14280]
118901386: U6 spliceosomal RNA [K14280]
118901387: U6 spliceosomal RNA [K14280]
118901389: U6 spliceosomal RNA [K14280]
118901390: U6 spliceosomal RNA [K14280]
118901391: U6 spliceosomal RNA [K14280]
118901392: U6 spliceosomal RNA [K14280]
118901393: U6 spliceosomal RNA [K14280]
118901394: U6 spliceosomal RNA [K14280]
118901395: U6 spliceosomal RNA [K14280]
118901396: U6 spliceosomal RNA [K14280]
118901397: U6 spliceosomal RNA [K14280]
118901398: U6 spliceosomal RNA [K14280]
118901399: U6 spliceosomal RNA [K14280]
118901400: U6 spliceosomal RNA [K14280]
118901401: U6 spliceosomal RNA [K14280]
118901402: U6 spliceosomal RNA [K14280]
118901403: U6 spliceosomal RNA [K14280]
118901404: U6 spliceosomal RNA [K14280]
118901405: U6 spliceosomal RNA [K14280]
118901406: U6 spliceosomal RNA [K14280]
118901407: U6 spliceosomal RNA [K14280]
118901408: U6 spliceosomal RNA [K14280]
118901410: U6 spliceosomal RNA [K14280]
118901411: U6 spliceosomal RNA [K14280]
118901413: U6 spliceosomal RNA [K14280]
118901414: U6 spliceosomal RNA [K14280]
118901415: U6 spliceosomal RNA [K14280]
118901416: U6 spliceosomal RNA [K14280]
118901417: U6 spliceosomal RNA [K14280]
118901418: U6 spliceosomal RNA [K14280]
118901419: U6 spliceosomal RNA [K14280]
118901420: U6 spliceosomal RNA [K14280]
118901422: U6 spliceosomal RNA [K14280]
118901426: U6 spliceosomal RNA [K14280]
118902890: U6 spliceosomal RNA [K14280]
118902892: U6 spliceosomal RNA [K14280]
118902893: U6 spliceosomal RNA [K14280]
118902894: U6 spliceosomal RNA [K14280]
118902897: U6 spliceosomal RNA [K14280]
118902898: U6 spliceosomal RNA [K14280]
118902899: U6 spliceosomal RNA [K14280]
118902902: U6 spliceosomal RNA [K14280]
118902943: U6 spliceosomal RNA [K14280]
118902944: U6 spliceosomal RNA [K14280]
118902945: U6 spliceosomal RNA [K14280]
118902946: U6 spliceosomal RNA [K14280]
118902947: U6 spliceosomal RNA [K14280]
118902948: U6 spliceosomal RNA [K14280]
118902949: U6 spliceosomal RNA [K14280]
118902950: U6 spliceosomal RNA [K14280]
118902951: U6 spliceosomal RNA [K14280]
118902952: U6 spliceosomal RNA [K14280]
118902953: U6 spliceosomal RNA [K14280]
118902954: U6 spliceosomal RNA [K14280]
118902955: U6 spliceosomal RNA [K14280]
118902956: U6 spliceosomal RNA [K14280]
118902957: U6 spliceosomal RNA [K14280]
118902958: U6 spliceosomal RNA [K14280]
118902959: U6 spliceosomal RNA [K14280]
118902960: U6 spliceosomal RNA [K14280]
118902961: U6 spliceosomal RNA [K14280]
118902962: U6 spliceosomal RNA [K14280]
118902963: U6 spliceosomal RNA [K14280]
118902964: U6 spliceosomal RNA [K14280]
118902965: U6 spliceosomal RNA [K14280]
118902966: U6 spliceosomal RNA [K14280]
118902967: U6 spliceosomal RNA [K14280]
118902968: U6 spliceosomal RNA [K14280]
118902970: U6 spliceosomal RNA [K14280]
118902971: U6 spliceosomal RNA [K14280]
118902972: U6 spliceosomal RNA [K14280]
118902973: U6 spliceosomal RNA [K14280]
118902974: U6 spliceosomal RNA [K14280]
118902975: U6 spliceosomal RNA [K14280]
118902976: U6 spliceosomal RNA [K14280]
118902977: U6 spliceosomal RNA [K14280]
118902978: U6 spliceosomal RNA [K14280]
118902979: U6 spliceosomal RNA [K14280]
118902981: U6 spliceosomal RNA [K14280]
118902983: U6 spliceosomal RNA [K14280]
118902984: U6 spliceosomal RNA [K14280]
118902986: U6 spliceosomal RNA [K14280]
118904561: U6 spliceosomal RNA [K14280]
118904562: U6 spliceosomal RNA [K14280]
118904563: U6 spliceosomal RNA [K14280]
118904564: U6 spliceosomal RNA [K14280]
118904565: U6 spliceosomal RNA [K14280]
118904566: U6 spliceosomal RNA [K14280]
118904567: U6 spliceosomal RNA [K14280]
118904568: U6 spliceosomal RNA [K14280]
118904569: U6 spliceosomal RNA [K14280]
118904570: U6 spliceosomal RNA [K14280]
118904571: U6 spliceosomal RNA [K14280]
118904572: U6 spliceosomal RNA [K14280]
118904573: U6 spliceosomal RNA [K14280]
118904574: U6 spliceosomal RNA [K14280]
118904612: U6 spliceosomal RNA [K14280]
118904614: U6 spliceosomal RNA [K14280]
118904615: U6 spliceosomal RNA [K14280]
118904616: U6 spliceosomal RNA [K14280]
118904617: U6 spliceosomal RNA [K14280]
118904618: U6 spliceosomal RNA [K14280]
118904619: U6 spliceosomal RNA [K14280]
118904620: U6 spliceosomal RNA [K14280]
118904621: U6 spliceosomal RNA [K14280]
118904622: U6 spliceosomal RNA [K14280]
118904623: U6 spliceosomal RNA [K14280]
118904624: U6 spliceosomal RNA [K14280]
118904625: U6 spliceosomal RNA [K14280]
118904626: U6 spliceosomal RNA [K14280]
118904627: U6 spliceosomal RNA [K14280]
118904628: U6 spliceosomal RNA [K14280]
118904629: U6 spliceosomal RNA [K14280]
118904630: U6 spliceosomal RNA [K14280]
118904631: U6 spliceosomal RNA [K14280]
118904632: U6 spliceosomal RNA [K14280]
118904633: U6 spliceosomal RNA [K14280]
118904634: U6 spliceosomal RNA [K14280]
118904635: U6 spliceosomal RNA [K14280]
118904636: U6 spliceosomal RNA [K14280]
118904637: U6 spliceosomal RNA [K14280]
118904638: U6 spliceosomal RNA [K14280]
118904640: U6 spliceosomal RNA [K14280]
118904641: U6 spliceosomal RNA [K14280]
118904642: U6 spliceosomal RNA [K14280]
118904643: U6 spliceosomal RNA [K14280]
118904644: U6 spliceosomal RNA [K14280]
118904645: U6 spliceosomal RNA [K14280]
118904646: U6 spliceosomal RNA [K14280]
118904647: U6 spliceosomal RNA [K14280]
118904648: U6 spliceosomal RNA [K14280]
118904649: U6 spliceosomal RNA [K14280]
118905543: U6 spliceosomal RNA [K14280]
118905544: U6 spliceosomal RNA [K14280]
118905545: U6 spliceosomal RNA [K14280]
118905546: U6 spliceosomal RNA [K14280]
118905547: U6 spliceosomal RNA [K14280]
118905548: U6 spliceosomal RNA [K14280]
118905550: U6 spliceosomal RNA [K14280]
118905551: U6 spliceosomal RNA [K14280]
118905552: U6 spliceosomal RNA [K14280]
118905553: U6 spliceosomal RNA [K14280]
118905554: U6 spliceosomal RNA [K14280]
118905555: U6 spliceosomal RNA [K14280]
118905556: U6 spliceosomal RNA [K14280]
118905557: U6 spliceosomal RNA [K14280]
118905558: U6 spliceosomal RNA [K14280]
118905561: U6 spliceosomal RNA [K14280]
118905562: U6 spliceosomal RNA [K14280]
118905563: U6 spliceosomal RNA [K14280]
118905564: U6 spliceosomal RNA [K14280]
118905565: U6 spliceosomal RNA [K14280]
118905566: U6 spliceosomal RNA [K14280]
118906525: U6 spliceosomal RNA [K14280]
118906526: U6 spliceosomal RNA [K14280]
118906527: U6 spliceosomal RNA [K14280]
118906529: U6 spliceosomal RNA [K14280]
118906530: U6 spliceosomal RNA [K14280]
118906531: U6 spliceosomal RNA [K14280]
118906532: U6 spliceosomal RNA [K14280]
118906533: U6 spliceosomal RNA [K14280]
118906535: U6 spliceosomal RNA [K14280]
118906536: U6 spliceosomal RNA [K14280]
118906537: U6 spliceosomal RNA [K14280]
118906538: U6 spliceosomal RNA [K14280]
118906540: U6 spliceosomal RNA [K14280]
118906541: U6 spliceosomal RNA [K14280]
118906542: U6 spliceosomal RNA [K14280]
118906543: U6 spliceosomal RNA [K14280]
118906544: U6 spliceosomal RNA [K14280]
118906545: U6 spliceosomal RNA [K14280]
118906547: U6 spliceosomal RNA [K14280]
118906548: U6 spliceosomal RNA [K14280]
118906549: U6 spliceosomal RNA [K14280]
118906550: U6 spliceosomal RNA [K14280]
118906551: U6 spliceosomal RNA [K14280]
118906552: U6 spliceosomal RNA [K14280]
118906553: U6 spliceosomal RNA [K14280]
118906554: U6 spliceosomal RNA [K14280]
118906556: U6 spliceosomal RNA [K14280]
118906558: U6 spliceosomal RNA [K14280]
118906559: U6 spliceosomal RNA [K14280]
CASC3 (118886747): protein CASC3 [K14323]
SRSF9 (118880306): serine/arginine-rich splicing factor 9 [K21123]
CWC25 (118886287): pre-mRNA-splicing factor CWC25 [K28450]
YJU2 (118893286): splicing factor YJU2 [K28527]
